# Enzyme classification > EC_1 oxidoreductases > EC_1.4 oxidoreductase acting on CH-NH2 group of donor

Organism: Citrus clementina
Source: MapMan bin assignment (PLAZA 5.0)

Genes assigned to this bin (5):
- LOC18042844 (pyridoxine/pyridoxamine 5'-phosphate oxidase 1, chloroplastic)
- LOC18042039 (pyridoxine/pyridoxamine 5'-phosphate oxidase 1, chloroplastic)
- LOC18045583 (copper methylamine oxidase)
- LOC18046023 (copper methylamine oxidase)
- LOC18031530 (glutamate synthase [NADH], amyloplastic)

Identifier: 50.1.4
Parent bin: Enzyme classification > EC_1 oxidoreductases
